# Tyrosine metabolism - Flavobacterium arcticum
KEGG pathway fat00350
Organism: Flavobacterium arcticum (Prokaryotes > Bacteria > Bacteroidota > Flavobacterium)
Projected from a reference pathway through KEGG orthologs, so not all of it need apply to this organism.
Class: Metabolism > Amino acid metabolism

[Tyrosine degradation, tyrosine => homogentisate (module M00044, partly present)]
1. L-Tyrosine <=> 3-(4-Hydroxyphenyl)pyruvate. L-Tyrosine + 2-Oxoglutarate <=> 3-(4-Hydroxyphenyl)pyruvate + L-Glutamate (R00734, EC 2.6.1.1). Catalysed by aspartate aminotransferase: DVK85_12040, DVK85_08105.
2. 3-(4-Hydroxyphenyl)pyruvate => Homogentisate. 3-(4-Hydroxyphenyl)pyruvate + Oxygen <=> Homogentisate + CO2 (R02521, EC 1.13.11.27). Catalysed by 4-hydroxyphenylpyruvate dioxygenase: hppD (DVK85_06850).
3. Homogentisate => 4-Maleylacetoacetate. Homogentisate + Oxygen <=> 4-Maleylacetoacetate (R02519, EC 1.13.11.5). Catalysed by homogentisate 1,2-dioxygenase: DVK85_06845.
4. 4-Maleylacetoacetate => 4-Fumarylacetoacetate. Reaction R03181. No gene is listed for this step.
5. 4-Fumarylacetoacetate => Acetoacetate + Fumarate. Acetoacetate + Fumarate <=> 4-Fumarylacetoacetate + H2O (R01364, EC 3.7.1.2). Catalysed by fumarylacetoacetase: fahA (DVK85_08960).

[Further reactions]
* 2,5-Dihydroxybenzoate => Maleylpyruvate. 2,5-Dihydroxybenzoate + Oxygen <=> Maleylpyruvate (R02656, EC 1.13.11.4). Catalysed by gentisate 1,2-dioxygenase: DVK85_10695.
* Succinate semialdehyde => Succinate. Succinate semialdehyde + NAD+ + H2O <=> Succinate + NADH + H+ (R00713, EC 1.2.1.16). Catalysed by succinate-semialdehyde dehydrogenase / glutarate-semialdehyde dehydrogenase: DVK85_09670.
* Succinate semialdehyde => Succinate. Succinate semialdehyde + NADP+ + H2O <=> Succinate + NADPH + H+ (R00714, EC 1.2.1.16, 1.2.1.79). Catalysed by succinate-semialdehyde dehydrogenase / glutarate-semialdehyde dehydrogenase: DVK85_09670.
* 3,4-Dihydroxyphenylethyleneglycol <=> 3,4-Dihydroxymandelaldehyde. 3,4-Dihydroxyphenylethyleneglycol + NAD+ <=> 3,4-Dihydroxymandelaldehyde + NADH + H+ (R04880, EC 1.1.1.1). Catalysed by alcohol dehydrogenase, propanol-preferring: DVK85_11585.
